Fatty acid synthesis in Propionibacterium acidifaciens F0233 (part 2 of 2)
Subsystem of AGORA2 Propionibacterium acidifaciens F0233, a genome-scale metabolic model of Propionibacterium acidifaciens F0233, version 2.01. It holds 109 reactions and 28 genes.
Reactions are grouped by the subsystem they have in other AGORA2 strains.

56. 12-methyl-3-oxo-tridecanoyl-ACPNADP+ oxidoreductase, EC 1.1.1.100
   12-methyl-3-oxo-tridecanoyl-ACP + proton + Nicotinamide adenine dinucleotide phosphate - reduced ⇌ 12-methyl-3-hydroxy-tridecanoyl-ACP + Nicotinamide adenine dinucleotide phosphate  (cytoplasm)
   Genes: HMPREF0682_RS14005 or HMPREF0682_RS08025 or HMPREF0682_RS08030 or HMPREF0682_RS10270 or HMPREF0682_RS01275 or HMPREF0682_RS13925 or HMPREF0682_RS01445 or HMPREF0682_RS06310 or HMPREF0682_RS09445 or HMPREF0682_RS06270 or HMPREF0682_RS14220 or HMPREF0682_RS07060

57. enoyl-[acyl-carrier-protein] reductase (NADH) (n-C12:0), EC 1.3.1.9
   proton + Nicotinamide adenine dinucleotide - reduced + trans-Dodec-2-enoyl-[acyl-carrier protein] → Dodecanoyl-ACP (n-C12:0ACP) + Nicotinamide adenine dinucleotide  (cytoplasm)
   Genes: HMPREF0682_RS06265

58. 3-oxoacyl-[acyl-carrier-protein] synthase (n-C14:0), EC 2.3.1.41
   Dodecanoyl-ACP (n-C12:0ACP) + proton + Malonyl-[acyl-carrier protein] → 3-Oxotetradecanoyl-[acyl-carrier protein] + acyl carrier protein + Carbon dioxide  (cytoplasm)
   Genes: ((HMPREF0682_RS14035 or HMPREF0682_RS06000 or HMPREF0682_RS01420 or HMPREF0682_RS08065 or HMPREF0682_RS14040 or HMPREF0682_RS08055) and HMPREF0682_RS05990) or HMPREF0682_RS09840

59. 3-oxoacyl-[acyl-carrier-protein] reductase (n-C14:0), EC 1.1.1.100
   3-Oxotetradecanoyl-[acyl-carrier protein] + proton + Nicotinamide adenine dinucleotide phosphate - reduced ⇌ (R)-3-Hydroxytetradecanoyl-[acyl-carrier protein] + Nicotinamide adenine dinucleotide phosphate  (cytoplasm)
   Genes: HMPREF0682_RS07060 or HMPREF0682_RS01445 or HMPREF0682_RS06310 or HMPREF0682_RS09445 or HMPREF0682_RS06270 or HMPREF0682_RS14220 or HMPREF0682_RS08025 or HMPREF0682_RS08030 or HMPREF0682_RS10270 or HMPREF0682_RS01275 or HMPREF0682_RS13925 or HMPREF0682_RS14005

60. 12-methyl-trans-tridec-2-enoyl-ACPNAD+ oxidoreductase (A-specific), EC 1.3.1.9
   12-methyl-trans-tridec-2-enoyl-ACP + proton + Nicotinamide adenine dinucleotide - reduced → 12-methyl-tridecanoyl-ACP + Nicotinamide adenine dinucleotide  (cytoplasm)
   Genes: HMPREF0682_RS06265

61. 12-methyl-tridecanoyl-ACPmalonyl-[acyl-carrier-protein] C-acyltransferase (decarboxylating), EC 2.3.1.41
   12-methyl-tridecanoyl-ACP + proton + Malonyl-[acyl-carrier protein] → 14-methyl-3-oxo-pentadecanoyl-ACP + acyl carrier protein + Carbon dioxide  (cytoplasm)
   Genes: HMPREF0682_RS05990 and (HMPREF0682_RS08065 or HMPREF0682_RS01420 or HMPREF0682_RS06000 or HMPREF0682_RS14035 or HMPREF0682_RS08055 or HMPREF0682_RS14040)

62. 14-methyl-3-oxo-pentadecanoyl-ACPNADP+ oxidoreductase, EC 1.1.1.100
   14-methyl-3-oxo-pentadecanoyl-ACP + proton + Nicotinamide adenine dinucleotide phosphate - reduced ⇌ 14-methyl-3-hydroxy-pentadecanoyl-ACP + Nicotinamide adenine dinucleotide phosphate  (cytoplasm)
   Genes: HMPREF0682_RS14005 or HMPREF0682_RS13925 or HMPREF0682_RS01275 or HMPREF0682_RS10270 or HMPREF0682_RS08025 or HMPREF0682_RS08030 or HMPREF0682_RS14220 or HMPREF0682_RS06270 or HMPREF0682_RS09445 or HMPREF0682_RS06310 or HMPREF0682_RS01445 or HMPREF0682_RS07060

63. enoyl-[acyl-carrier-protein] reductase (NADH) (n-C14:0), EC 1.3.1.9
   proton + Nicotinamide adenine dinucleotide - reduced + trans-Tetradec-2-enoyl-[acyl-carrier protein] → Myristoyl-ACP (n-C14:0ACP) + Nicotinamide adenine dinucleotide  (cytoplasm)
   Genes: HMPREF0682_RS06265

64. 3-oxoacyl-[acyl-carrier-protein] synthase (n-C16:0), EC 2.3.1.41
   proton + Malonyl-[acyl-carrier protein] + Myristoyl-ACP (n-C14:0ACP) → 3-Oxohexadecanoyl-[acyl-carrier protein] + acyl carrier protein + Carbon dioxide  (cytoplasm)
   Genes: (HMPREF0682_RS05990 and (HMPREF0682_RS14035 or HMPREF0682_RS01420 or HMPREF0682_RS06000 or HMPREF0682_RS08065 or HMPREF0682_RS14040 or HMPREF0682_RS08055)) or HMPREF0682_RS09840

65. 3-oxoacyl-[acyl-carrier-protein] reductase (n-C16:0), EC 1.1.1.100
   3-Oxohexadecanoyl-[acyl-carrier protein] + proton + Nicotinamide adenine dinucleotide phosphate - reduced ⇌ R-3-hydroxypalmitoyl-[acyl-carrier protein] + Nicotinamide adenine dinucleotide phosphate  (cytoplasm)
   Genes: HMPREF0682_RS07060 or HMPREF0682_RS09445 or HMPREF0682_RS06310 or HMPREF0682_RS01445 or HMPREF0682_RS14220 or HMPREF0682_RS06270 or HMPREF0682_RS10270 or HMPREF0682_RS08025 or HMPREF0682_RS08030 or HMPREF0682_RS13925 or HMPREF0682_RS01275 or HMPREF0682_RS14005

66. 14-methyl-trans-pentadec-2-enoyl-ACPNAD+ oxidoreductase (A-specific), EC 1.3.1.9
   14-methyl-trans-pentadec-2-enoyl-ACP + proton + Nicotinamide adenine dinucleotide - reduced → 14-methyl-pentadecanoyl-ACP + Nicotinamide adenine dinucleotide  (cytoplasm)
   Genes: HMPREF0682_RS06265

67. enoyl-[acyl-carrier-protein] reductase (NADH) (n-C16:0), EC 1.3.1.9
   proton + Nicotinamide adenine dinucleotide - reduced + trans-Hexadec-2-enoyl-[acyl-carrier protein] → Nicotinamide adenine dinucleotide + Palmitoyl-ACP (n-C16:0ACP)  (cytoplasm)
   Genes: HMPREF0682_RS06265

68. 3-oxoacyl-[acyl-carrier-protein] synthase (n-C18:0), EC 2.3.1.41
   proton + Malonyl-[acyl-carrier protein] + Palmitoyl-ACP (n-C16:0ACP) → 3-Oxooctadecanoyl-[acyl-carrier protein] + acyl carrier protein + Carbon dioxide  (cytoplasm)
   Genes: (HMPREF0682_RS14040 or HMPREF0682_RS08055 or HMPREF0682_RS14035 or HMPREF0682_RS01420 or HMPREF0682_RS06000 or HMPREF0682_RS08065) and HMPREF0682_RS05990

69. 3-oxoacyl-[acyl-carrier-protein] reductase (n-C18:0), EC 1.1.1.100
   3-Oxooctadecanoyl-[acyl-carrier protein] + proton + Nicotinamide adenine dinucleotide phosphate - reduced ⇌ (R)-3-Hydroxyoctadecanoyl-[acyl-carrier protein] + Nicotinamide adenine dinucleotide phosphate  (cytoplasm)
   Genes: HMPREF0682_RS14220 or HMPREF0682_RS06270 or HMPREF0682_RS06310 or HMPREF0682_RS09445 or HMPREF0682_RS01445 or HMPREF0682_RS07060 or HMPREF0682_RS14005 or HMPREF0682_RS13925 or HMPREF0682_RS01275 or HMPREF0682_RS10270 or HMPREF0682_RS08030 or HMPREF0682_RS08025

70. enoyl-[acyl-carrier-protein] reductase (NADH) (n-C18:0), EC 1.3.1.9
   proton + Nicotinamide adenine dinucleotide - reduced + trans-octadec-2-enoyl-[acyl-carrier protein] → Nicotinamide adenine dinucleotide + Octadecanoyl-ACP (n-C18:0ACP)  (cytoplasm)
   Genes: HMPREF0682_RS06265

71. enoyl-[acyl-carrier-protein] reductase (NADH) (n-C4:0), EC 1.3.1.9
   But-2-enoyl-[acyl-carrier protein] + proton + Nicotinamide adenine dinucleotide - reduced → Butyryl-ACP (n-C4:0ACP) + Nicotinamide adenine dinucleotide  (cytoplasm)
   Genes: HMPREF0682_RS06265

72. 3-oxoacyl-[acyl-carrier-protein] synthase (n-C6:0), EC 2.3.1.41
   Butyryl-ACP (n-C4:0ACP) + proton + Malonyl-[acyl-carrier protein] → 3-Oxohexanoyl-[acyl-carrier protein] + acyl carrier protein + Carbon dioxide  (cytoplasm)
   Genes: ((HMPREF0682_RS14040 or HMPREF0682_RS08055 or HMPREF0682_RS14035 or HMPREF0682_RS08065 or HMPREF0682_RS01420 or HMPREF0682_RS06000) and HMPREF0682_RS05990) or HMPREF0682_RS09840

73. 3-oxoacyl-[acyl-carrier-protein] reductase (n-C6:0), EC 1.1.1.100
   3-Oxohexanoyl-[acyl-carrier protein] + proton + Nicotinamide adenine dinucleotide phosphate - reduced ⇌ (R)-3-Hydroxyhexanoyl-[acyl-carrier protein] + Nicotinamide adenine dinucleotide phosphate  (cytoplasm)
   Genes: HMPREF0682_RS14005 or HMPREF0682_RS10270 or HMPREF0682_RS08030 or HMPREF0682_RS08025 or HMPREF0682_RS13925 or HMPREF0682_RS01275 or HMPREF0682_RS06310 or HMPREF0682_RS09445 or HMPREF0682_RS01445 or HMPREF0682_RS14220 or HMPREF0682_RS06270 or HMPREF0682_RS07060

74. 4-methyl-trans-pent-2-enoyl-ACPNAD+ oxidoreductase (A-specific), EC 1.3.1.9
   4-methyl-trans-pent-2-enoyl-ACP + proton + Nicotinamide adenine dinucleotide - reduced → 4-methyl-pentanoyl-ACP + Nicotinamide adenine dinucleotide  (cytoplasm)
   Genes: HMPREF0682_RS06265

75. 4-methyl-pentanoyl-ACPmalonyl-[acyl-carrier-protein] C-acyltransferase (decarboxylating), EC 2.3.1.41
   4-methyl-pentanoyl-ACP + proton + Malonyl-[acyl-carrier protein] → 6-methyl-3-oxo-heptanoyl-ACP + acyl carrier protein + Carbon dioxide  (cytoplasm)
   Genes: HMPREF0682_RS05990 and (HMPREF0682_RS08065 or HMPREF0682_RS01420 or HMPREF0682_RS06000 or HMPREF0682_RS14035 or HMPREF0682_RS08055 or HMPREF0682_RS14040)

76. 6-methyl-3-oxo-heptanoyl-ACPNADP+ oxidoreductase, EC 1.1.1.100
   6-methyl-3-oxo-heptanoyl-ACP + proton + Nicotinamide adenine dinucleotide phosphate - reduced ⇌ 6-methyl-3-hydroxy-heptanoyl-ACP + Nicotinamide adenine dinucleotide phosphate  (cytoplasm)
   Genes: HMPREF0682_RS07060 or HMPREF0682_RS09445 or HMPREF0682_RS06310 or HMPREF0682_RS01445 or HMPREF0682_RS14220 or HMPREF0682_RS06270 or HMPREF0682_RS10270 or HMPREF0682_RS08025 or HMPREF0682_RS08030 or HMPREF0682_RS13925 or HMPREF0682_RS01275 or HMPREF0682_RS14005

77. enoyl-[acyl-carrier-protein] reductase (NADH) (n-C6:0), EC 1.3.1.9
   proton + Nicotinamide adenine dinucleotide - reduced + trans-Hex-2-enoyl-[acyl-carrier protein] → Hexanoyl-ACP (n-C6:0ACP) + Nicotinamide adenine dinucleotide  (cytoplasm)
   Genes: HMPREF0682_RS06265

78. 3-oxoacyl-[acyl-carrier-protein] synthase (n-C8:0), EC 2.3.1.41
   proton + Hexanoyl-ACP (n-C6:0ACP) + Malonyl-[acyl-carrier protein] → 3-Oxooctanoyl-[acyl-carrier protein] + acyl carrier protein + Carbon dioxide  (cytoplasm)
   Genes: ((HMPREF0682_RS08055 or HMPREF0682_RS14040 or HMPREF0682_RS01420 or HMPREF0682_RS08065 or HMPREF0682_RS06000 or HMPREF0682_RS14035) and HMPREF0682_RS05990) or HMPREF0682_RS09840

79. 3-oxoacyl-[acyl-carrier-protein] reductase (n-C8:0), EC 1.1.1.100
   3-Oxooctanoyl-[acyl-carrier protein] + proton + Nicotinamide adenine dinucleotide phosphate - reduced ⇌ (R)-3-Hydroxyoctanoyl-[acyl-carrier protein] + Nicotinamide adenine dinucleotide phosphate  (cytoplasm)
   Genes: HMPREF0682_RS13925 or HMPREF0682_RS01275 or HMPREF0682_RS10270 or HMPREF0682_RS08025 or HMPREF0682_RS08030 or HMPREF0682_RS14005 or HMPREF0682_RS07060 or HMPREF0682_RS14220 or HMPREF0682_RS06270 or HMPREF0682_RS06310 or HMPREF0682_RS09445 or HMPREF0682_RS01445

80. 6-methyl-trans-hept-2-enoyl-ACPNAD+ oxidoreductase (A-specific), EC 1.3.1.9
   6-methyl-trans-hept-2-enoyl-ACP + proton + Nicotinamide adenine dinucleotide - reduced → 6-methyl-heptanoyl-ACP + Nicotinamide adenine dinucleotide  (cytoplasm)
   Genes: HMPREF0682_RS06265

81. 6-methyl-heptanoyl-ACPmalonyl-[acyl-carrier-protein] C-acyltransferase (decarboxylating), EC 2.3.1.41
   6-methyl-heptanoyl-ACP + proton + Malonyl-[acyl-carrier protein] → 8-methyl-3-oxo-nonanoyl-ACP + acyl carrier protein + Carbon dioxide  (cytoplasm)
   Genes: HMPREF0682_RS05990 and (HMPREF0682_RS14040 or HMPREF0682_RS08055 or HMPREF0682_RS14035 or HMPREF0682_RS01420 or HMPREF0682_RS08065 or HMPREF0682_RS06000)

82. 8-methyl-3-oxo-nonanoyl-ACPNADP+ oxidoreductase, EC 1.1.1.100
   8-methyl-3-oxo-nonanoyl-ACP + proton + Nicotinamide adenine dinucleotide phosphate - reduced ⇌ 8-methyl-3-hydroxy-nonanoyl-ACP + Nicotinamide adenine dinucleotide phosphate  (cytoplasm)
   Genes: HMPREF0682_RS14220 or HMPREF0682_RS06270 or HMPREF0682_RS09445 or HMPREF0682_RS06310 or HMPREF0682_RS01445 or HMPREF0682_RS07060 or HMPREF0682_RS14005 or HMPREF0682_RS13925 or HMPREF0682_RS01275 or HMPREF0682_RS10270 or HMPREF0682_RS08025 or HMPREF0682_RS08030

83. enoyl-[acyl-carrier-protein] reductase (NADH) (n-C8:0), EC 1.3.1.9
   proton + Nicotinamide adenine dinucleotide - reduced + trans-Oct-2-enoyl-[acyl-carrier protein] → Nicotinamide adenine dinucleotide + Octanoyl-ACP (n-C8:0ACP)  (cytoplasm)
   Genes: HMPREF0682_RS06265

84. 3-oxoacyl-[acyl-carrier-protein] synthase (n-C10:0), EC 2.3.1.41
   proton + Malonyl-[acyl-carrier protein] + Octanoyl-ACP (n-C8:0ACP) → 3-Oxodecanoyl-[acyl-carrier protein] + acyl carrier protein + Carbon dioxide  (cytoplasm)
   Genes: ((HMPREF0682_RS01420 or HMPREF0682_RS06000 or HMPREF0682_RS08065 or HMPREF0682_RS14035 or HMPREF0682_RS08055 or HMPREF0682_RS14040) and HMPREF0682_RS05990) or HMPREF0682_RS09840

85. 3-oxoacyl-[acyl-carrier-protein] reductase (n-C10:0), EC 1.1.1.100
   3-Oxodecanoyl-[acyl-carrier protein] + proton + Nicotinamide adenine dinucleotide phosphate - reduced ⇌ (R)-3-Hydroxydecanoyl-[acyl-carrier protein] + Nicotinamide adenine dinucleotide phosphate  (cytoplasm)
   Genes: HMPREF0682_RS14005 or HMPREF0682_RS08030 or HMPREF0682_RS08025 or HMPREF0682_RS10270 or HMPREF0682_RS01275 or HMPREF0682_RS13925 or HMPREF0682_RS01445 or HMPREF0682_RS06310 or HMPREF0682_RS09445 or HMPREF0682_RS06270 or HMPREF0682_RS14220 or HMPREF0682_RS07060

86. 8-methyl-trans-non-2-enoyl-ACPNAD+ oxidoreductase (A-specific), EC 1.3.1.9
   8-methyl-trans-non-2-enoyl-ACP + proton + Nicotinamide adenine dinucleotide - reduced → 8-methyl-nonanoyl-ACP + Nicotinamide adenine dinucleotide  (cytoplasm)
   Genes: HMPREF0682_RS06265

87. 8-methyl-nonanoyl-ACPmalonyl-[acyl-carrier-protein] C-acyltransferase (decarboxylating), EC 2.3.1.41
   8-methyl-nonanoyl-ACP + proton + Malonyl-[acyl-carrier protein] → 10-methyl-3-oxo-undecanoyl-ACP + acyl carrier protein + Carbon dioxide  (cytoplasm)
   Genes: (HMPREF0682_RS08055 or HMPREF0682_RS14040 or HMPREF0682_RS01420 or HMPREF0682_RS08065 or HMPREF0682_RS06000 or HMPREF0682_RS14035) and HMPREF0682_RS05990

88. 10-methyl-3-oxo-undecanoyl-ACPNADP+ oxidoreductase, EC 1.1.1.100
   10-methyl-3-oxo-undecanoyl-ACP + proton + Nicotinamide adenine dinucleotide phosphate - reduced ⇌ 10-methyl-3-hydroxy-undecanoyl-ACP + Nicotinamide adenine dinucleotide phosphate  (cytoplasm)
   Genes: HMPREF0682_RS07060 or HMPREF0682_RS06310 or HMPREF0682_RS09445 or HMPREF0682_RS01445 or HMPREF0682_RS14220 or HMPREF0682_RS06270 or HMPREF0682_RS10270 or HMPREF0682_RS08025 or HMPREF0682_RS08030 or HMPREF0682_RS13925 or HMPREF0682_RS01275 or HMPREF0682_RS14005

89. 3-hydroxyacyl-CoA dehydratase (3-hydroxybutanoyl-CoA), EC 4.2.1.17
   (S)-3-hydroxybutanoyl-CoA(4-) ⇌ crotonoyl-CoA(4-) + Water  (cytoplasm)
   Genes: HMPREF0682_RS08035 or HMPREF0682_RS08120

90. 3-hydroxyacyl-CoA dehydratase (3-hydroxyisobutyryl-CoA), EC 4.2.1.17
   2-Methylprop-2-enoyl-CoA + Water → (S)-3-Hydroxyisobutyryl-CoA  (cytoplasm)
   Genes: HMPREF0682_RS08035 or HMPREF0682_RS08120

91. 3-hydroxyacyl-CoA dehydratase (3-hydroxyoctanoyl-CoA), EC 4.2.1.17
   (S)-3-Hydroxyoctanoyl-CoA ⇌ Water + trans-Oct-2-enoyl-CoA  (cytoplasm)
   Genes: HMPREF0682_RS08035 or HMPREF0682_RS08120

92. 3-hydroxyacyl-CoA dehydratase (3-hydroxydecanoyl-CoA), EC 4.2.1.17
   (S)-3-Hydroxydecanoyl-CoA ⇌ trans-Dec-2-enoyl-CoA + Water  (cytoplasm)
   Genes: HMPREF0682_RS08120 or HMPREF0682_RS08035

93. 3-hydroxyacyl-CoA dehydratase (3-hydroxydodecanoyl-CoA), EC 4.2.1.17
   (S)-3-Hydroxydodecanoyl-CoA ⇌ trans-Dodec-2-enoyl-CoA + Water  (cytoplasm)
   Genes: HMPREF0682_RS08120 or HMPREF0682_RS08035

94. 3-hydroxyacyl-CoA dehydratase (3-hydroxytetradecanoyl-CoA), EC 4.2.1.17
   (S)-3-Hydroxytetradecanoyl-CoA ⇌ Water + trans-Tetradec-2-enoyl-CoA  (cytoplasm)
   Genes: HMPREF0682_RS08120 or HMPREF0682_RS08035

95. 3-hydroxyacyl-CoA dehydratase (3-hydroxyhexadecanoyl-CoA), EC 4.2.1.17
   (S)-3-Hydroxyhexadecanoyl-CoA ⇌ Water + trans-Hexadec-2-enoyl-CoA  (cytoplasm)
   Genes: HMPREF0682_RS08035 or HMPREF0682_RS08120

96. 2-Methylprop-2-enoyl-CoA (2-Methylbut-2-enoyl-CoA), EC 4.2.1.17
   2-methylcrotonoyl-CoA(4-) + Water ⇌ (2S,3S)-3-hydroxy-2-methylbutanoyl-CoA(4-)  (cytoplasm)
   Genes: HMPREF0682_RS08120 or HMPREF0682_RS08035

97. Fatty-Acid- Coenzyme A Ligase (Tetradecanoate), EC 6.2.1.3
   ATP + Coenzyme A + tetradecanoate (n-C14:0) → AMP + Diphosphate + Tetradecanoyl-CoA (n-C14:0CoA)  (cytoplasm)
   Genes: HMPREF0682_RS04235 or HMPREF0682_RS05405 or HMPREF0682_RS10465 or HMPREF0682_RS01475 or HMPREF0682_RS01120

98. C160 Fatty Acid Activation, EC 6.2.1.3
   ATP + Coenzyme A + Hexadecanoate (n-C16:0) → AMP + Palmitoyl-CoA (n-C16:0CoA) + Diphosphate  (cytoplasm)
   Genes: HMPREF0682_RS05405 or HMPREF0682_RS10465 or HMPREF0682_RS04235 or HMPREF0682_RS01120 or HMPREF0682_RS01475

99. Fatty-Acid- Coenzyme A Ligase (Hexadecenoate)
   ATP + Coenzyme A + Hexadecenoate (n-C16:1) ⇌ AMP + Hexadecenoyl-CoA (n-C16:1CoA) + Diphosphate  (cytoplasm)
   Genes: HMPREF0682_RS01120 or HMPREF0682_RS01475 or HMPREF0682_RS04235 or HMPREF0682_RS10465 or HMPREF0682_RS05405

100. C180 Fatty Acid Activation, EC 6.2.1.3
   ATP + Coenzyme A + octadecanoate (n-C18:0) → AMP + Diphosphate + Stearoyl-CoA (n-C18:0CoA)  (cytoplasm)
   Genes: HMPREF0682_RS01120 or HMPREF0682_RS01475 or HMPREF0682_RS05405 or HMPREF0682_RS10465 or HMPREF0682_RS04235

101. C181 Fatty Acid Activation, EC 6.2.1.3
   ATP + Coenzyme A + octadecenoate (n-C18:1) → AMP + Octadecenoyl-CoA (n-C18:1CoA) + Diphosphate  (cytoplasm)
   Genes: HMPREF0682_RS01120 or HMPREF0682_RS01475 or HMPREF0682_RS05405 or HMPREF0682_RS10465 or HMPREF0682_RS04235

102. fatty-acid--CoA ligase (ANTEISO15), EC 6.2.1.3
   ATP + Coenzyme A + Fatty acid (Anteiso-C15:0) ⇌ fa4coa,Anteiso-C15:0 CoA Anteisopentadecanoyl-CoA + AMP + Diphosphate  (cytoplasm)
   Genes: HMPREF0682_RS01475 or HMPREF0682_RS01120 or HMPREF0682_RS10465 or HMPREF0682_RS05405 or HMPREF0682_RS04235

103. fatty-acid--CoA ligase (ANTEISO17), EC 6.2.1.3
   ATP + Coenzyme A + Fatty acid (Anteiso-C17:0) ⇌ fa12coa,Anteiso-C17:0 CoA Anteisoheptadecanoyl-CoA + AMP + Diphosphate  (cytoplasm)
   Genes: HMPREF0682_RS04235 or HMPREF0682_RS05405 or HMPREF0682_RS10465 or HMPREF0682_RS01120 or HMPREF0682_RS01475

104. fatty-acid--CoA ligase (ISO14), EC 6.2.1.3
   ATP + Coenzyme A + Fatty acid (Iso-C14:0) ⇌ AMP + fa1coa,Iso-C14:0 CoA Isotetradecanoyl-CoA + Diphosphate  (cytoplasm)
   Genes: HMPREF0682_RS04235 or HMPREF0682_RS10465 or HMPREF0682_RS05405 or HMPREF0682_RS01475 or HMPREF0682_RS01120

105. fatty-acid--CoA ligase (ISO15), EC 6.2.1.3
   ATP + Coenzyme A + Fatty acid (Iso-C15:0) ⇌ AMP + fa3coa,Iso-C15:0 CoA Isopentadecanoyl-CoA + Diphosphate  (cytoplasm)
   Genes: HMPREF0682_RS01475 or HMPREF0682_RS01120 or HMPREF0682_RS05405 or HMPREF0682_RS10465 or HMPREF0682_RS04235

106. fatty-acid--CoA ligase (ISO16), EC 6.2.1.3
   ATP + Coenzyme A + Fatty acid (iso-C16:0) ⇌ AMP + fa6coa,Iso-C16:0 CoA Isohexadecanoyl-CoA + Diphosphate  (cytoplasm)
   Genes: HMPREF0682_RS10465 or HMPREF0682_RS05405 or HMPREF0682_RS04235 or HMPREF0682_RS01475 or HMPREF0682_RS01120

107. fatty-acid--CoA ligase (ISO17), EC 6.2.1.3
   ATP + Coenzyme A + Fatty acid (Iso-C17:0) ⇌ AMP + fa11coa, Iso-C17:0 CoA Isoheptadecanoyl-CoA + Diphosphate  (cytoplasm)
   Genes: HMPREF0682_RS05405 or HMPREF0682_RS10465 or HMPREF0682_RS04235 or HMPREF0682_RS01475 or HMPREF0682_RS01120

108. beta-ketoacyl-ACP synthase, EC 2.3.1.41
   Acetyl-ACP + proton + Malonyl-[acyl-carrier protein] → acyl carrier protein + Acetoacetyl-ACP + Carbon dioxide  (cytoplasm)
   Genes: (HMPREF0682_RS05990 and (HMPREF0682_RS14035 or HMPREF0682_RS08065 or HMPREF0682_RS01420 or HMPREF0682_RS06000 or HMPREF0682_RS14040 or HMPREF0682_RS08055)) or HMPREF0682_RS09840

109. 3-oxoacyl-[acyl-carrier-protein] reductase (n-C4:0), EC 1.1.1.100
   Acetoacetyl-ACP + proton + Nicotinamide adenine dinucleotide phosphate - reduced ⇌ (3R)-3-Hydroxyacyl-[acyl-carrier protein] + Nicotinamide adenine dinucleotide phosphate  (cytoplasm)
   Genes: HMPREF0682_RS07060 or HMPREF0682_RS09445 or HMPREF0682_RS06310 or HMPREF0682_RS01445 or HMPREF0682_RS14220 or HMPREF0682_RS06270 or HMPREF0682_RS10270 or HMPREF0682_RS08030 or HMPREF0682_RS08025 or HMPREF0682_RS13925 or HMPREF0682_RS01275 or HMPREF0682_RS14005